Pathway: Terpenoid backbone biosynthesis - Clostridium tetani 12124569
KEGG pathway ctet00900
Organism: Clostridium tetani 12124569 (Prokaryotes > Bacteria > Clostridia > Clostridium)
The steps and any description are KEGG's general ones. This genome's genes are matched to them by orthology.
Class: Metabolism > Metabolism of terpenoids and polyketides

Terpenoids, also known as isoprenoids, are a large class of natural products consisting of isoprene (C5) units. There are two biosynthetic pathways, the mevalonate pathway and the non-mevalonate pathway or the MEP/DOXP pathway, for the terpenoid building blocks: isopentenyl diphosphate (IPP) and dimethylallyl diphosphate (DMAPP). The action of prenyltransferases then generates higher-order building blocks: geranyl diphosphate (GPP), farsenyl diphosphate (FPP), and geranylgeranyl diphosphate (GGPP), which are the precursors of monoterpenoids (C10), sesquiterpenoids (C15), and diterpenoids (C20), respectively. Condensation of these building blocks gives rise to the precursors of sterols (C30) and carotenoids (C40). The MEP/DOXP pathway is absent in higher animals and fungi, but in green plants the MEP/DOXP and mevalonate pathways co-exist in separate cellular compartments. The MEP/DOXP pathway, operating in the plastids, is responsible for the formation of essential oil monoterpenes and linalyl acetate, some sesquiterpenes, diterpenes, and carotenoids and phytol. The mevalonate pathway, operating in the cytosol, gives rise to triterpenes, sterols, and most sesquiterpenes.

## C5 isoprenoid biosynthesis, non-mevalonate pathway (module M00096, partly present)
1) D-Glyceraldehyde 3-phosphate + Pyruvate <=> 1-Deoxy-D-xylulose 5-phosphate. Pyruvate + D-Glyceraldehyde 3-phosphate <=> 1-Deoxy-D-xylulose 5-phosphate + CO2 (R05636, EC 2.2.1.7). Catalysed by 1-deoxy-D-xylulose-5-phosphate synthase: BN906_01710.
2) 1-Deoxy-D-xylulose 5-phosphate => 2-C-Methyl-D-erythritol 4-phosphate. 2-C-Methyl-D-erythritol 4-phosphate + NADP+ <=> 1-Deoxy-D-xylulose 5-phosphate + NADPH + H+ (R05688, EC 1.1.1.267). Catalysed by 1-deoxy-D-xylulose-5-phosphate reductoisomerase: BN906_01364.
3) 2-C-Methyl-D-erythritol 4-phosphate => 4-(Cytidine 5'-diphospho)-2-C-methyl-D-erythritol. 2-C-Methyl-D-erythritol 4-phosphate + CTP <=> 4-(Cytidine 5'-diphospho)-2-C-methyl-D-erythritol + Diphosphate (R05633, EC 2.7.7.60). Catalysed by 2-C-methyl-D-erythritol 4-phosphate cytidylyltransferase: ispD (BN906_02884).
4) 4-(Cytidine 5'-diphospho)-2-C-methyl-D-erythritol => 2-Phospho-4-(cytidine 5'-diphospho)-2-C-methyl-D-erythritol. 4-(Cytidine 5'-diphospho)-2-C-methyl-D-erythritol + ATP <=> 2-Phospho-4-(cytidine 5'-diphospho)-2-C-methyl-D-erythritol + ADP (R05634, EC 2.7.1.148). Catalysed by 4-diphosphocytidyl-2-C-methyl-D-erythritol kinase: ipk (BN906_00296).
5) 2-Phospho-4-(cytidine 5'-diphospho)-2-C-methyl-D-erythritol => 2-C-Methyl-D-erythritol 2,4-cyclodiphosphate. 2-Phospho-4-(cytidine 5'-diphospho)-2-C-methyl-D-erythritol <=> 2-C-Methyl-D-erythritol 2,4-cyclodiphosphate + CMP (R05637, EC 4.6.1.12). Catalysed by 2-C-methyl-D-erythritol 2,4-cyclodiphosphate synthase: ispF (BN906_00235).
6) 2-C-Methyl-D-erythritol 2,4-cyclodiphosphate => 1-Hydroxy-2-methyl-2-butenyl 4-diphosphate. 2-C-Methyl-D-erythritol 2,4-cyclodiphosphate + 2 Reduced ferredoxin <=> 1-Hydroxy-2-methyl-2-butenyl 4-diphosphate + H2O + 2 Oxidized ferredoxin (R08689, EC 1.17.7.1). Catalysed by (E)-4-hydroxy-3-methylbut-2-enyl-diphosphate synthase: ispG (BN906_01366). Alternatively: 1-Hydroxy-2-methyl-2-butenyl 4-diphosphate + H2O + Oxidized flavodoxin <=> 2-C-Methyl-D-erythritol 2,4-cyclodiphosphate + Reduced flavodoxin (R10859, EC 1.17.7.3). Catalysed by (E)-4-hydroxy-3-methylbut-2-enyl-diphosphate synthase: ispG.
7) 1-Hydroxy-2-methyl-2-butenyl 4-diphosphate => Isopentenyl diphosphate. 1-Hydroxy-2-methyl-2-butenyl 4-diphosphate + 2 Reduced ferredoxin + 2 H+ <=> Isopentenyl diphosphate + 2 Oxidized ferredoxin + H2O (R05884, EC 1.17.7.4). Catalysed by 4-hydroxy-3-methylbut-2-en-1-yl diphosphate reductase: lytB (BN906_01415).
8) Isopentenyl diphosphate <=> Dimethylallyl diphosphate. Reaction R01123. No gene is listed for this step.

## C10-C20 isoprenoid biosynthesis, bacteria (module M00364, partly present)
1) Dimethylallyl diphosphate + Isopentenyl diphosphate => Geranyl diphosphate. Dimethylallyl diphosphate + Isopentenyl diphosphate <=> Diphosphate + Geranyl diphosphate (R01658, EC 2.5.1.1). Catalysed by geranylgeranyl diphosphate synthase, type II: BN906_01713.
2) Geranyl diphosphate + Isopentenyl diphosphate => trans,trans-Farnesyl diphosphate. Geranyl diphosphate + Isopentenyl diphosphate <=> Diphosphate + trans,trans-Farnesyl diphosphate (R02003, EC 2.5.1.10). Catalysed by geranylgeranyl diphosphate synthase, type II: BN906_01713.
3) trans,trans-Farnesyl diphosphate + Isopentenyl diphosphate => Geranylgeranyl diphosphate. trans,trans-Farnesyl diphosphate + Isopentenyl diphosphate <=> Diphosphate + Geranylgeranyl diphosphate (R02061, EC 2.5.1.29). Catalysed by geranylgeranyl diphosphate synthase, type II: BN906_01713.

## Further reactions
Acetyl-CoA <=> Acetoacetyl-CoA. 2 Acetyl-CoA <=> CoA + Acetoacetyl-CoA (R00238, EC 2.3.1.9). Catalysed by acetyl-CoA C-acetyltransferase: BN906_00325.
1-Hydroxy-2-methyl-2-butenyl 4-diphosphate => Dimethylallyl diphosphate. Dimethylallyl diphosphate + 2 Oxidized ferredoxin + H2O <=> 1-Hydroxy-2-methyl-2-butenyl 4-diphosphate + 2 Reduced ferredoxin + 2 H+ (R08210, EC 1.17.7.4). Catalysed by 4-hydroxy-3-methylbut-2-en-1-yl diphosphate reductase: lytB.
trans,trans-Farnesyl diphosphate => di-trans,poly-cis-Undecaprenyl diphosphate. trans,trans-Farnesyl diphosphate + 8 Isopentenyl diphosphate <=> di-trans,poly-cis-Undecaprenyl diphosphate + 8 Diphosphate (R06447, EC 2.5.1.31). Catalysed by undecaprenyl diphosphate synthase: BN906_01360, BN906_01466.
